Resveratrol biosynthesis

Organism: Zoysia japonica
Source: Plant Reactome R-ZJA-1119630; GO: stilbene biosynthetic process (GO:0009811)

Inferred computationally, by protein orthology, from the curated rice pathway; names of forms and residue numbers follow that pathway's proteins.

Parent pathway: Secondary metabolism

Steps:

Reaction 1: 4-coumaroyl-CoA+coumaroyl-CoA+malonyl-CoA->bis-noryangonin+coenzyme A+CO2
Inputs: 4-coumaroyl-CoA + coumaroyl-CoA + Mal-CoA
Outputs: bis-noryangonin + CO2 + CoA-SH
Compartment: cytosol
Catalyst: Homologues of chalcone synthase (LOC_OS07G11440.1), acyltransferase activity, transferring groups other than amino-acyl groups (EC 2.3.1)
Where:
  Mal-CoA = malonyl-CoA(5-)
  CoA-SH = coenzyme A(4-)
  Homologues of chalcone synthase (LOC_OS07G11440.1) = any of Zjn_sc00237.1.g00010.1.am.mk, Zjn_sc00171.1.g00010.1.am.mk

Members (2): Zjn_sc00171.1.g00010.1.am.mk, Zjn_sc00237.1.g00010.1.am.mk